Protoheme biosynthesis in Phaseolus vulgaris

Class: Porphyrin-containing compound metabolism. Proteins placed by automatic annotation (unreviewed entries).

Sub-pathway: protoheme from protoporphyrin-IX
Step 1 of 1: protoporphyrin ferrochelatase (EC 4.98.1.1). Genes: PHAVU_009G157600g (V7AZZ3), PHAVU_009G218100g (V7B0X0), PHAVU_008G0960001g (V7B5W2), PHAVU_004G148200g (V7C5N9), PHAVU_002G278100g (V7CNY3)
  heme b + 2 H(+) = protoporphyrin IX + Fe(2+) [RHEA:22584]
